# Carbon fixation in photosynthetic organisms - Vibrio diabolicus
KEGG pathway vdb00710
Organism: Vibrio diabolicus (Prokaryotes > Bacteria > other Gammaproteobacteria > Vibrio)
Derived from the reference map by orthology, which does not show that the pathway is active here.
Class: Metabolism > Energy metabolism

CAM (Crassulacean acid metabolism), dark (module M00168, complete in this genome)
(1) Phosphoenolpyruvate + CO2 => Oxaloacetate. Orthophosphate + Oxaloacetate <=> H2O + Phosphoenolpyruvate + CO2 (R00345, EC 4.1.1.31). Catalysed by phosphoenolpyruvate carboxylase: AL552_22655.
(2) Oxaloacetate => (S)-Malate. (S)-Malate + NAD+ <=> Oxaloacetate + NADH + H+ (R00342, EC 1.1.1.37). Catalysed by malate dehydrogenase: AL552_10040.

Reductive pentose phosphate cycle (Calvin cycle) (module M00165, partly present)
(1) CO2 + D-Ribulose 1,5-bisphosphate => 3-Phospho-D-glycerate. Reaction R00024. No gene is listed for this step.
(2) 3-Phospho-D-glycerate => 3-Phospho-D-glyceroyl phosphate. ATP + 3-Phospho-D-glycerate <=> ADP + 3-Phospho-D-glyceroyl phosphate (R01512, EC 2.7.2.3). Catalysed by phosphoglycerate kinase: pgk (AL552_21705).
(3) 3-Phospho-D-glyceroyl phosphate => D-Glyceraldehyde 3-phosphate. D-Glyceraldehyde 3-phosphate + Orthophosphate + NAD+ <=> 3-Phospho-D-glyceroyl phosphate + NADH + H+ (R01061, EC 1.2.1.12). Catalysed by glyceraldehyde 3-phosphate dehydrogenase (phosphorylating): AL552_05260, gap (AL552_19360).
(4) D-Glyceraldehyde 3-phosphate <=> Glycerone phosphate (R01015, EC 5.3.1.1). Catalysed by triosephosphate isomerase (TIM): AL552_09610.
(5) D-Glyceraldehyde 3-phosphate + Glycerone phosphate => D-Fructose 1,6-bisphosphate. D-Fructose 1,6-bisphosphate <=> Glycerone phosphate + D-Glyceraldehyde 3-phosphate (R01068, EC 4.1.2.13). Catalysed by fructose-bisphosphate aldolase, class II: AL552_21700.
(6) D-Fructose 1,6-bisphosphate => D-Fructose 6-phosphate. D-Fructose 1,6-bisphosphate + H2O <=> D-Fructose 6-phosphate + Orthophosphate (R00762, EC 3.1.3.11). Catalysed by fructose-1,6-bisphosphatase II: glpX (AL552_09640); fructose-1,6-bisphosphatase I: AL552_09970.
(7) D-Fructose 6-phosphate + D-Glyceraldehyde 3-phosphate <=> D-Erythrose 4-phosphate + D-Xylulose 5-phosphate (R01067, EC 2.2.1.1). Catalysed by transketolase: tkt (AL552_05520), tkt (AL552_21725).
(8) D-Erythrose 4-phosphate + Glycerone phosphate => Sedoheptulose 1,7-bisphosphate. Sedoheptulose 1,7-bisphosphate <=> Glycerone phosphate + D-Erythrose 4-phosphate (R01829, EC 4.1.2.13). Catalysed by fructose-bisphosphate aldolase, class II: AL552_21700.
(9) From the product of step 7: D-Erythrose 4-phosphate + D-Fructose 6-phosphate => Sedoheptulose 7-phosphate + D-Glyceraldehyde 3-phosphate. Sedoheptulose 7-phosphate + D-Glyceraldehyde 3-phosphate <=> D-Erythrose 4-phosphate + D-Fructose 6-phosphate (R08575, EC 2.2.1.2). Catalysed by transaldolase: tal (AL552_05525).
(10) From the product of step 8: Sedoheptulose 1,7-bisphosphate => Sedoheptulose 7-phosphate. Reaction R01845. No gene is listed for this step.
(11) Sedoheptulose 7-phosphate + D-Glyceraldehyde 3-phosphate <=> D-Ribose 5-phosphate + D-Xylulose 5-phosphate (R01641, EC 2.2.1.1). Catalysed by transketolase: tkt.
(12) D-Ribose 5-phosphate <=> D-Ribulose 5-phosphate (R01056, EC 5.3.1.6). Catalysed by ribose 5-phosphate isomerase A: AL552_21665.
(13) From the product of step 11: D-Xylulose 5-phosphate => D-Ribulose 5-phosphate. D-Ribulose 5-phosphate <=> D-Xylulose 5-phosphate (R01529, EC 5.1.3.1). Catalysed by ribulose-phosphate 3-epimerase: AL552_22550.
(14) D-Ribulose 5-phosphate => D-Ribulose 1,5-bisphosphate. ATP + D-Ribulose 5-phosphate <=> ADP + D-Ribulose 1,5-bisphosphate (R01523, EC 2.7.1.19). Catalysed by phosphoribulokinase: AL552_22805.

Further reactions
  Oxaloacetate => Phosphoenolpyruvate. ATP + Oxaloacetate <=> ADP + Phosphoenolpyruvate + CO2 (R00341, EC 4.1.1.49). Catalysed by phosphoenolpyruvate carboxykinase (ATP): pckA (AL552_08920).
  (S)-Malate <=> Pyruvate + CO2. (S)-Malate + NADP+ <=> Pyruvate + CO2 + NADPH + H+ (R00216, EC 1.1.1.40). Catalysed by malate dehydrogenase (oxaloacetate-decarboxylating)(NADP+): AL552_22685.

Modules complete in this genome
  CAM (Crassulacean acid metabolism), dark (M00168)
